Organism: Vibrio thalassae. Proteins placed by automatic annotation (unreviewed entries).

Other members. Genes: purR (VTH8203_02965, A0A240EKW4)

Pathway: purine nucleotide biosynthesis (purine metabolism) in Vibrio thalassae.
